Organism: Moorena producens PAL-8-15-08-1, genome GCF_001767235.1 (Cyanobacteriota); 1 of 8 orthologous groups of one pathway present.

- NtpI, Archaeal/vacuolar-type H+-ATPase subunit I/STV1 (COG1269; EC 7.1.2.2): BJP34_RS04775 (WP_070391362.1, 329 aa)
Not found in this genome: NtpA (COG1155), NtpB (COG1156), NtpE (COG1390), NtpD (COG1394), NtpF (COG1436), NtpC (COG1527), NtpH (COG2811)

Pathway or system: A/V-type ATP synthase.
